FAD biosynthesis in Passerina amoena

Class: Cofactor biosynthesis. Proteins placed by automatic annotation (unreviewed entries).

Sub-pathway: FAD from FMN
Step 1 of 1: FAD synthase (EC 2.7.7.2). Genes: Flad1 (PASAMO_R09298, A0A852DL45)
  FMN + ATP + H(+) = FAD + diphosphate [RHEA:17237]
